D-xylose degradation in Verticillium nonalfalfae

Class: Carbohydrate metabolism. Proteins placed by automatic annotation (unreviewed entries).

Other members. Genes: XYL1_5 (D7B24_005758, A0A3M9YD21)
